L-valine biosynthesis in Cajanus cajan

Class: Amino-acid biosynthesis. Proteins placed by automatic annotation (unreviewed entries).

Sub-pathway: L-valine from pyruvate
Step 1 of 4: acetolactate synthase (EC 2.2.1.6). Genes: KK1_017500 (A0A151T7A5), KK1_008743 (A0A151TRA6)
  2 pyruvate + H(+) = (2S)-2-acetolactate + CO2 [RHEA:25249]
Step 3 of 4: dihydroxy-acid dehydratase (EC 4.2.1.9). Genes: KK1_005445 (A0A151U0J0)
  (2R,3R)-2,3-dihydroxy-3-methylpentanoate = (S)-3-methyl-2-oxopentanoate + H2O [RHEA:27694]
  (2R)-2,3-dihydroxy-3-methylbutanoate = 3-methyl-2-oxobutanoate + H2O [RHEA:24809]

Not placed at a step:
Other members. Genes: KK1_021083 (A0A151UBY0)
